Organism: Mus musculus (translated from human by orthology)

Regulation collected from pathway and interaction resources:
1. E2f4 (Transcription factor E2F4) regulates transcription of [this gene product] [ENCODE-proximal, HTRIdb, JASPAR, PAZAR, DoRothEA confidence C; PMID 17531812]
2. Binding partners, no direction known: Ube2d2 [HINT, Lit-BM-17, SPIKE; PMID 19196968, 29643511, 19690564]

Target: Ltn1
Identifier: Q6A009
Protein name: E3 ubiquitin-protein ligase listerin